Organism: Agrococcus sp. SGAir0287, genome GCF_005484985.1 (Actinomycetota); 4 of 10 orthologous groups of one pathway present.

- AcoB, Pyruvate/2-oxoglutarate/acetoin dehydrogenase complex, dehydrogenase (E1) component, beta subunit (COG0022; EC 1.2.4.1): C1N71_RS06365 (WP_137755634.1, 347 aa), C1N71_RS11105 (WP_137756460.1, 358 aa), C1N71_RS14400 (WP_254678026.1, 337 aa)
  N(6)-[(R)-lipoyl]-L-lysyl-[protein] + pyruvate + H(+) = N(6)-[(R)-S(8)-acetyldihydrolipoyl]-L-lysyl-[protein] + CO2
- AceF, Pyruvate/2-oxoglutarate dehydrogenase complex, dihydrolipoamide acyltransferase (E2) component (COG0508; EC 2.3.1.12): C1N71_RS05370 (WP_137755472.1, 1258 aa), C1N71_RS06370 (WP_137755635.1, 438 aa), C1N71_RS08000 (WP_137755910.1, 612 aa), C1N71_RS11100 (WP_137756459.1, 431 aa), C1N71_RS14395 (WP_137757366.1, 440 aa)
  N(6)-[(R)-dihydrolipoyl]-L-lysyl-[protein] + acetyl-CoA = N(6)-[(R)-S(8)-acetyldihydrolipoyl]-L-lysyl-[protein] + CoA
- AcoA, TPP-dependent pyruvate or acetoin dehydrogenase subunit alpha (COG1071; EC 1.2.4.1): C1N71_RS06360 (WP_137755633.1, 380 aa), C1N71_RS11110 (WP_137756461.1, 329 aa), C1N71_RS14405 (WP_254678027.1, 375 aa)
  N(6)-[(R)-lipoyl]-L-lysyl-[protein] + pyruvate + H(+) = N(6)-[(R)-S(8)-acetyldihydrolipoyl]-L-lysyl-[protein] + CO2
- AceE, Pyruvate dehydrogenase complex, dehydrogenase (E1) component (COG2609; EC 1.2.4.1): C1N71_RS08195 (WP_137755942.1, 906 aa)
  N(6)-[(R)-lipoyl]-L-lysyl-[protein] + pyruvate + H(+) = N(6)-[(R)-S(8)-acetyldihydrolipoyl]-L-lysyl-[protein] + CO2
Not found in this genome: PorA (COG0674), PorB (COG1013), PorG (COG1014), PorD (COG1144), PflD (COG1882), PDC1 (COG3961)

Pathway or system: Pyruvate oxidation.
